A KEGG organism pathway
Organism: Paenibacillus lentus (Prokaryotes > Bacteria > Bacilli > Paenibacillus)
Projected from a reference pathway through KEGG orthologs, so not all of it need apply to this organism.

Reactions
Acetyl-CoA <=> Acetoacetyl-CoA. 2 Acetyl-CoA <=> CoA + Acetoacetyl-CoA (R00238, EC 2.3.1.9). Catalysed by acetyl-CoA C-acetyltransferase: EIM92_15890.
Succinate <=> Fumarate. Quinone + Succinate <=> Hydroquinone + Fumarate (R02164, EC 1.3.5.1). Catalysed by succinate dehydrogenase flavoprotein subunit: sdhA (EIM92_08970); succinate dehydrogenase iron-sulfur subunit: sdhB (EIM92_08975); succinate dehydrogenase cytochrome b subunit: EIM92_08965.
Pyruvate => Acetyl-CoA. Acetyl-CoA + Formate <=> CoA + Pyruvate (R00212, EC 2.3.1.54). Catalysed by formate C-acetyltransferase: pflB (EIM92_13440).
Pyruvate => (S)-2-Acetolactate. (S)-2-Acetolactate + CO2 <=> 2 Pyruvate (R00226, EC 2.2.1.6). Catalysed by acetolactate synthase I/II/III large subunit: ilvB (EIM92_20330), ilvB (EIM92_08085); acetolactate synthase I/III small subunit: ilvN (EIM92_20325).
Pyruvate => Acetyl-CoA. 2 Reduced ferredoxin + Acetyl-CoA + CO2 + 2 H+ <=> 2 Oxidized ferredoxin + Pyruvate + CoA (R01196, EC 1.2.7.1, 1.2.7.11). Catalysed by pyruvate ferredoxin oxidoreductase alpha subunit: EIM92_17375; pyruvate ferredoxin oxidoreductase gamma subunit: EIM92_17380; 2-oxoglutarate/2-oxoacid ferredoxin oxidoreductase subunit alpha: EIM92_17445; 2-oxoglutarate/2-oxoacid ferredoxin oxidoreductase subunit beta: EIM92_17440.
Butanal => Butanoyl-CoA. Butanal + CoA + NAD+ <=> Butanoyl-CoA + NADH + H+ (R01172, EC 1.2.1.10). Catalysed by acetaldehyde dehydrogenase / alcohol dehydrogenase: EIM92_13435.
(S)-3-Hydroxybutanoyl-CoA <=> Acetoacetyl-CoA. (S)-3-Hydroxybutanoyl-CoA + NADP+ <=> Acetoacetyl-CoA + NADPH + H+ (R01976, EC 1.1.1.157). Catalysed by 3-hydroxybutyryl-CoA dehydrogenase: EIM92_22045, EIM92_14465.

Compounds on the reference map, across all species
Pyruvate; Acetyl-CoA; L-Glutamate; 2-Oxoglutarate; Succinate; Succinyl-CoA; Fumarate; Methanol; Butanoyl-CoA; Acetoacetate; Acetone; Succinate semialdehyde; Butanoic acid; Acetoacetyl-CoA; 4-Aminobutanoate; (S)-3-Hydroxy-3-methylglutaryl-CoA; (R)-Malate; Diacetyl; (R)-Acetoin; Crotonoyl-CoA; 4-Hydroxybutanoic acid; (R)-3-Hydroxybutanoate; (S)-3-Hydroxybutanoyl-CoA; Maleic acid; Butanal; (S)-Acetoin; Propan-2-ol; Vinylacetyl-CoA; Glutaconyl-1-CoA; Butanoylphosphate; 2-Hydroxyglutarate; (R,R)-Butane-2,3-diol; (S,S)-Butane-2,3-diol; 2-Hydroxyglutaryl-CoA; (R)-3-Hydroxybutanoyl-CoA; (R)-3-((R)-3-Hydroxybutanoyloxy)butanoate; (S)-2-Acetolactate; 1-Butanol; Poly-beta-hydroxybutyrate; 3-Butynoate; 3-Butyn-1-al; 3-Butyn-1-ol; 4-Hydroxybutyryl-CoA; Methyl acetate; meso-2,3-Butanediol; Propane; Butane

The pathway described above: Butanoate metabolism - Paenibacillus lentus
KEGG pathway plen00650
Class: Metabolism > Carbohydrate metabolism

Related pathways
Glycolysis / Gluconeogenesis; Citrate cycle (TCA cycle); Alanine, aspartate and glutamate metabolism; Arginine and proline metabolism; Pyruvate metabolism; Vitamin B6 metabolism
